Hydrogen sulfide biosynthesis in Sphingomonas lenta

Class: Sulfur metabolism. Proteins placed by automatic annotation (unreviewed entries).

Sub-pathway: sulfite from sulfate
Step 1 of 3: sulfate adenylyltransferase (EC 2.7.7.4). Genes: cysD (CKY28_15460, A0A2A2SBB7)
  sulfate + ATP + H(+) = adenosine 5'-phosphosulfate + diphosphate [RHEA:18133]
Step 1 of 3: sulfate adenylyltransferase (EC 2.7.7.4); adenylyl-sulfate kinase (EC 2.7.1.25). Genes: cysN (CKY28_15465, A0A2A2SBI9)
  sulfate + ATP + H(+) = adenosine 5'-phosphosulfate + diphosphate [RHEA:18133]
  adenosine 5'-phosphosulfate + ATP = 3'-phosphoadenylyl sulfate + ADP + H(+) [RHEA:24152]
